phaeogem Laminaria digitata MALE: (S)-reticuline biosynthesis I
Organism: Laminaria digitata
4 reactions and 48 genes.

reaction | equation | compartment | EC | gene rule | PMID
(S)-coclaurine-N-methyltransferase | S-adenosyl-L-methionine + (S)-coclaurine => H+ + (S)-N-methylcoclaurine + S-adenosyl-L-homocysteine | cytosol | - | L_digitata_M_contig72014_1_1 and L_digitata_M_contig9218_1_1 | -
3-Hydroxy-L-tyrosine carboxy-lyase | H+ + L-dopa => dopamine + CO2 | cytosol | - | (L_digitata_M_contig436_1_1) or (L_digitata_M_contig57974_1_1) or (L_digitata_M_contig6746_2_1) or (L_digitata_M_contig8255_4_1 and L_digitata_M_contig19948_2_1 and L_digitata_M_contig19948_3_1 and L_digitata_M_contig11573_2_1 and L_digitata_M_contig8255_1_1 and L_digitata_M_contig50476_1_1 and L_digitata_M_contig11573_1_1 and L_digitata_M_contig436_1_1) or (L_digitata_M_contig6746_1_1) or (L_digitata_M_contig19948_2_1 and L_digitata_M_contig19948_3_1) or (L_digitata_M_contig18478_3_1) or (L_digitata_M_contig50476_1_1) or (L_digitata_M_contig11573_1_1) or (L_digitata_M_contig8255_4_1) or (L_digitata_M_contig6746_2_1 and L_digitata_M_contig57_11_6 and L_digitata_M_contig18478_1_1) or (L_digitata_M_contig8255_1_1) or (L_digitata_M_contig8255_1_1 and L_digitata_M_contig436_1_1) or (L_digitata_M_contig18478_1_1) or (L_digitata_M_contig11573_2_1 and L_digitata_M_contig8255_1_1 and L_digitata_M_contig11573_1_1 and L_digitata_M_contig436_1_1) or (L_digitata_M_contig71863_1_1 and L_digitata_M_contig57974_1_1 and L_digitata_M_contig103681_1_1) or (L_digitata_M_contig44409_1_1 and L_digitata_M_contig7966_1_1) or (L_digitata_M_contig11573_2_1) or (L_digitata_M_contig112728_1_1) or (L_digitata_M_contig71934_1_1) or (L_digitata_M_contig8255_4_1 and L_digitata_M_contig19948_2_1 and L_digitata_M_contig19948_3_1 and L_digitata_M_contig11573_2_1 and L_digitata_M_contig8255_1_1 and L_digitata_M_contig11573_1_1 and L_digitata_M_contig436_1_1) | -
L-Tyrosine:2-oxoglutarate aminotransferase | L-tyrosine + 2-oxoglutarate <=> 3-(4-hydroxyphenyl)pyruvate + L-glutamate | cytosol | - | (L_digitata_M_contig54879_1_1) or (L_digitata_M_contig81158_1_1 and L_digitata_M_contig132623_1_1) or (L_digitata_M_contig26813_1_1 and L_digitata_M_contig85099_1_1 and L_digitata_M_contig51544_2_1) or (L_digitata_M_contig5866_1_1) or (L_digitata_M_contig59946_1_1) or (L_digitata_M_contig39728_1_1 and L_digitata_M_contig87295_1_1) or (L_digitata_M_contig54879_1_1 and L_digitata_M_contig39728_1_1 and L_digitata_M_contig87295_1_1) or (L_digitata_M_contig96765_1_1) or (L_digitata_M_contig102142_1_1 and L_digitata_M_contig26813_1_1 and L_digitata_M_contig85099_1_1 and L_digitata_M_contig51544_2_1) or (L_digitata_M_contig18297_1_2) or (L_digitata_M_contig105859_1_1) or (L_digitata_M_contig64707_1_1) or (L_digitata_M_contig58203_2_1) or (L_digitata_M_contig86477_1_1) or (L_digitata_M_contig148605_1_1 and L_digitata_M_contig102789_1_1) or (L_digitata_M_contig75078_1_1 and L_digitata_M_contig98306_1_1 and L_digitata_M_contig111982_2_1 and L_digitata_M_contig41324_1_1) or (L_digitata_M_contig107343_1_1) or (L_digitata_M_contig85689_1_1) or (L_digitata_M_contig126890_1_1) | -
L-Tyrosine carboxy-lyase | L-tyrosine + H+ => tyramine + CO2 | cytosol | - | (L_digitata_M_contig8255_1_1) or (L_digitata_M_contig11573_2_1) or (L_digitata_M_contig436_1_1) or (L_digitata_M_contig11573_1_1) or (L_digitata_M_contig57974_1_1) or (L_digitata_M_contig6746_1_1) or (L_digitata_M_contig6746_2_1) or (L_digitata_M_contig18478_1_1) or (L_digitata_M_contig11573_2_1 and L_digitata_M_contig8255_1_1 and L_digitata_M_contig11573_1_1 and L_digitata_M_contig436_1_1) or (L_digitata_M_contig71863_1_1 and L_digitata_M_contig57974_1_1 and L_digitata_M_contig103681_1_1) or (L_digitata_M_contig44409_1_1 and L_digitata_M_contig7966_1_1) or (L_digitata_M_contig19948_2_1 and L_digitata_M_contig19948_3_1) or (L_digitata_M_contig8255_4_1 and L_digitata_M_contig19948_2_1 and L_digitata_M_contig19948_3_1 and L_digitata_M_contig11573_2_1 and L_digitata_M_contig8255_1_1 and L_digitata_M_contig50476_1_1 and L_digitata_M_contig11573_1_1 and L_digitata_M_contig436_1_1) or (L_digitata_M_contig112728_1_1) or (L_digitata_M_contig50476_1_1) or (L_digitata_M_contig71934_1_1) or (L_digitata_M_contig6746_2_1 and L_digitata_M_contig57_11_6 and L_digitata_M_contig18478_1_1) or (L_digitata_M_contig8255_4_1 and L_digitata_M_contig19948_2_1 and L_digitata_M_contig19948_3_1 and L_digitata_M_contig11573_2_1 and L_digitata_M_contig8255_1_1 and L_digitata_M_contig11573_1_1 and L_digitata_M_contig436_1_1) or (L_digitata_M_contig18478_3_1) or (L_digitata_M_contig8255_1_1 and L_digitata_M_contig436_1_1) or (L_digitata_M_contig8255_4_1) | -

Genes: L_digitata_M_contig72014_1_1, L_digitata_M_contig9218_1_1, L_digitata_M_contig436_1_1, L_digitata_M_contig57974_1_1, L_digitata_M_contig6746_2_1, L_digitata_M_contig8255_4_1, L_digitata_M_contig19948_2_1, L_digitata_M_contig19948_3_1, L_digitata_M_contig11573_2_1, L_digitata_M_contig8255_1_1, L_digitata_M_contig50476_1_1, L_digitata_M_contig11573_1_1, L_digitata_M_contig6746_1_1, L_digitata_M_contig18478_3_1, L_digitata_M_contig57_11_6, L_digitata_M_contig18478_1_1, L_digitata_M_contig71863_1_1, L_digitata_M_contig103681_1_1, L_digitata_M_contig44409_1_1, L_digitata_M_contig7966_1_1, L_digitata_M_contig112728_1_1, L_digitata_M_contig71934_1_1, L_digitata_M_contig54879_1_1, L_digitata_M_contig81158_1_1, L_digitata_M_contig132623_1_1, L_digitata_M_contig26813_1_1, L_digitata_M_contig85099_1_1, L_digitata_M_contig51544_2_1, L_digitata_M_contig5866_1_1, L_digitata_M_contig59946_1_1, L_digitata_M_contig39728_1_1, L_digitata_M_contig87295_1_1, L_digitata_M_contig96765_1_1, L_digitata_M_contig102142_1_1, L_digitata_M_contig18297_1_2, L_digitata_M_contig105859_1_1, L_digitata_M_contig64707_1_1, L_digitata_M_contig58203_2_1, L_digitata_M_contig86477_1_1, L_digitata_M_contig148605_1_1, L_digitata_M_contig102789_1_1, L_digitata_M_contig75078_1_1, L_digitata_M_contig98306_1_1, L_digitata_M_contig111982_2_1, L_digitata_M_contig41324_1_1, L_digitata_M_contig107343_1_1, L_digitata_M_contig85689_1_1, L_digitata_M_contig126890_1_1